One subsystem of AGORA2 Citrobacter sp KTE151, a genome-scale metabolic model of Citrobacter sp KTE151, version 2.01: 10 reactions and 12 genes.

1. glutamate racemase, EC 5.1.1.3
   D-Glutamate <=> L-glutamate  (cytosol)
   Genes: WC7_RS00840

2. L-Alanine Transaminase, EC 2.6.1.2
   2-Oxoglutarate + L-alanine <=> L-glutamate + Pyruvate  (cytosol)

3. Glutamine Synthetase, EC 6.3.1.2
   ATP + L-glutamate + Ammonium => ADP + L-glutamine + proton + hydrogenphosphate  (cytosol)
   Genes: WC7_RS01575

4. glutaminase, EC 1.4.1.13, 1.4.7.1, 3.5.1.2, 3.5.1.38, 4.3.3.6, 6.3.4.2, 6.3.5.2, 6.3.5.4, 6.3.5.5
   L-glutamine + Water => L-glutamate + Ammonium  (cytosol)
   Genes: WC7_RS18330 or WC7_RS14070

5. glutamate dehydrogenase (NAD), EC 1.4.1.4
   L-glutamate + Water + Nicotinamide adenine dinucleotide => 2-Oxoglutarate + proton + Nicotinamide adenine dinucleotide - reduced + Ammonium  (cytosol)
   Genes: WC7_RS12550

6. 4-aminobutyrate transaminase, EC 2.6.1.19
   4-Aminobutanoate + 2-Oxoglutarate => L-glutamate + Succinic semialdehyde  (cytosol)
   Genes: WC7_RS08085 or WC7_RS14825

7. glutamate dehydrogenase (NADP), EC 1.4.1.4
   L-glutamate + Water + Nicotinamide adenine dinucleotide phosphate <=> 2-Oxoglutarate + proton + Nicotinamide adenine dinucleotide phosphate - reduced + Ammonium  (cytosol)
   Genes: WC7_RS12550 or WC7_RS15415

8. L-Glutamate:NADP+ oxidoreductase (transaminating), EC 1.4.1.13
   2 L-glutamate + Nicotinamide adenine dinucleotide phosphate <=> 2-Oxoglutarate + L-glutamine + proton + Nicotinamide adenine dinucleotide phosphate - reduced  (cytosol)
   Genes: WC7_RS04675 and (WC7_RS04670 or WC7_RS09130)

9. 1-pyrroline-5-carboxylate dehydrogenase, EC 1.5.1.12
   1-Pyrroline-5-carboxylate + 2 Water + Nicotinamide adenine dinucleotide => L-glutamate + proton + Nicotinamide adenine dinucleotide - reduced  (cytosol)
   Genes: WC7_RS16780

10. 1-pyrroline-5-carboxylate dehydrogenase, EC 1.5.1.12
   L-Glutamate 5-semialdehyde + Water + Nicotinamide adenine dinucleotide => L-glutamate + 2 proton + Nicotinamide adenine dinucleotide - reduced  (cytosol)
   Genes: WC7_RS16780

Genes: WC7_RS08085, WC7_RS14825, WC7_RS01575, WC7_RS12550, WC7_RS15415, WC7_RS18330, WC7_RS14070, WC7_RS04675, WC7_RS04670, WC7_RS09130, WC7_RS00840, WC7_RS16780

Subsystem: Glutamate metabolism